RNA processing > RNA modification > tRNA methylation > TRM6-TRM61 tRNA adenosine-methyltransferase complex > component TRM61
Eragrostis curvula, MapMan bin assignment (PLAZA 5.0)

Identifier: 16.5.7.1.1
Parent bin: RNA processing > RNA modification > tRNA methylation > TRM6-TRM61 tRNA adenosine-methyltransferase complex

Genes assigned to this bin (2):
- EJB05_57432
- EJB05_37047
